guanosine ribonucleotides de novo biosynthesis

Organism: Arabidopsis thaliana
Source: AraCyc 15.0
This pathway was predicted computationally in this organism.

Identifier: PWY-7221
Pathway class: Purine Riboucleotide De Novo Biosynthesis
Linked pathways: IMP -> Inosine-5'-phosphate Biosynthesis
Evidence: computational

Summary:
Supporting evidence for this pathway in Arabidopsis thaliana col: This pathway is on the list of Ubiquitous Plant Pathways, which includes pathways that are thought to be present in all or most land plants. 

Summary from MetaCyc:

The first purine nucleotide that is synthesized de novo is IMP. IMP is converted to XMP by the enzyme inosine 5'-monophosphate dehydrogenase, and the latter is converted to the first guanosine nucleotide, GMP, by the action of GMP synthetase, an enzyme that can use either glutamine or ammonia as substrate.

GMP is phosphorylated to GDP and subsequently to GTP by the enzymes guanylate kinase and nucleoside diphosphate kinase, respectively.

In bacterial systems genetic studies indicate that the majority of de novo purine biosynthetic genes are unlinked but may act as a single unit of regulation controlled by the `purR' repressor protein [PMID 2404765].

Steps:
1. H2O + NAD+ + IMP <=> H+ + XMP + NADH (EC 1.1.1.205; IMP-DEHYDROG-RXN)
   enzyme: IMP dehydrogenase, encoded by AT1G79470.1, AT1G16350.1; evidence: computational
2. XMP + H2O + L-glutamine + ATP => 2 H+ + L-glutamate + GMP + diphosphate + AMP (EC 6.3.5.2; GMP-SYN-GLUT-RXN)
   enzyme: GMP synthase (glutamine-hydrolysing), encoded by AT1G63660.1; evidence: computational
3. GMP + ATP => GDP + ADP (EC 2.7.4.8; GUANYL-KIN-RXN)
   enzyme: guanylate kinase, encoded by AT3G57550.2; evidence: computational, PMID 10632732
   enzyme: guanylate kinase, encoded by AT2G41880.5, AT3G06200.1; evidence: computational
   enzyme: guanylate kinase, encoded by AT2G41880.1; Km ATP 444.1 µM, GMP 105.5 µM; evidence: computational, experimental, PMID 10632732
4. GDP + ATP => GTP + ADP (EC 2.7.4.6; GDPKIN-RXN)
   enzyme: nucleoside-diphosphate kinase, encoded by AT5G63310.1; evidence: author statement, computational, experimental, PMID 15465053, 15561724, 12506203, 15927941

Genes (12): AT1G79470, AT1G16350, AT1G63660, AGK2, GK-1, AT3G06200, NDPK2, AT4G23900, AT1G17410, AT4G23895, NDPK3, NDPK1
